A KEGG organism pathway
Organism: Kwoniella mangroviensis (Eukaryotes > Fungi > Basidiomycetes > Tremellomycetes)
Derived from the reference map by orthology, which does not show that the pathway is active here.

[Genes]
- I203_103656 (30164062): ATP-binding cassette, subfamily B (MDR/TAP), member 10 [K05657]
- I203_107975 (30164682): ATP-binding cassette, subfamily B (MDR/TAP), member 1 [K05658; EC 7.6.2.2]
- I203_100693 (30166586): ATP-binding cassette, subfamily B (MDR/TAP), member 1 [K05658; EC 7.6.2.2]
- I203_102895 (30163681): ATP-binding cassette, subfamily B (MDR/TAP), member 7 [K05662]
- I203_101577 (30165441): ATP-binding cassette, subfamily C (CFTR/MRP), member 1 [K05665; EC 7.6.2.3]
- I203_100803 (30166477): ATP-binding cassette, subfamily C (CFTR/MRP), member 1 [K05665; EC 7.6.2.3]
- I203_107719 (30162281): ATP-binding cassette, subfamily G (WHITE), member 2 [K05681]
- I203_102223 (30163233): ATP-binding cassette, subfamily G (WHITE), member 2 [K05681]
- I203_105635 (30161262): ATP-binding cassette, subfamily G (WHITE), member 2, PDR [K08711]
- I203_107438 (30162004): ATP-binding cassette, subfamily G (WHITE), member 2, PDR [K08711]
- I203_102652 (30163448): ATP-binding cassette, subfamily G (WHITE), member 2, PDR [K08711]
- I203_100795 (30166485): ATP-binding cassette, subfamily G (WHITE), member 2, PDR [K08711]
- I203_106882 (30168080): ATP-binding cassette, subfamily G (WHITE), member 2, PDR [K08711]
- I203_104443 (30160423): ATP-binding cassette, subfamily G (WHITE), member 2, SNQ2 [K08712]

This pathway is ABC transporters - Kwoniella mangroviensis.
KEGG pathway kmg02010
Class: Environmental Information Processing > Membrane transport
